One subsystem of EMBL GEMs Leptospira weilii serovar Topaz str LT2116, a genome-scale metabolic model of Leptospira weilii serovar Topaz str LT2116: 10 reactions and 8 genes.
The model file names no subsystems; reactions are grouped by the subsystem or pathway that their identifiers have in BiGG, VMH, KEGG or MetaCyc, so a group may be only a fragment of its pathway.

- ATP [cytosol] + H2O [cytosol] + Calcium [extracellular space] → ADP [cytosol] + Calcium [cytosol] + H+ [cytosol] + Phosphate [cytosol]. Calcium transport via ABC system (EC 3.6.3.8), no gene assigned.
- Ubiquinone-8 [cytosol] + D-Glucose [periplasm] + H2O [periplasm] → Ubiquinol-8 [cytosol] + D-Gluconate [periplasm] + H+ [periplasm]. Glucose dehydrogenase (ubiquinone-8 as acceptor) (periplasm), encoded by WP_004507193.1.
- L-Lactate + Ubiquinone-8 → Pyruvate + Ubiquinol-8 in the cytosol. L-Lactate dehydrogenase (ubiquinone) (EC 1.1.2.3), encoded by WP_004504588.1.
- L-Lactate + Menaquinone 8 → Menaquinol 8 + Pyruvate in the cytosol. L-Lactate dehydrogenase (menaquinone) (EC 1.1.2.3), encoded by WP_004504588.1.
- H+ + NADPH + Ubiquinone-8 → NADP+ + Ubiquinol-8 in the cytosol. NADPH Quinone Reductase (Ubiquinone-8), encoded by WP_004506238.1.
- NAD+ + NADPH → NADH + NADP+ in the cytosol. NAD transhydrogenase (EC 1.6.1.3), encoded by (FHG67_RS17825 and WP_004506889.1) or (WP_004505684.1 and WP_004506889.1).
- H+ + NADPH + Ubiquinone → NADP+ + Ubiquinol in the cytosol. QRr, encoded by WP_004508286.1.
- NADH [cytosol] + NADP+ [cytosol] + 2 H+ [extracellular space] → 2 H+ [cytosol] + NAD+ [cytosol] + NADPH [cytosol]. NAD(P) transhydrogenase (EC 1.6.1.1), encoded by WP_004505684.1 and WP_004506889.1.
- NADH [cytosol] + NADP+ [cytosol] + 2 H+ [periplasm] → 2 H+ [cytosol] + NAD+ [cytosol] + NADPH [cytosol]. NAD(P) transhydrogenase (periplasm) (EC 1.6.1.1), encoded by WP_004505684.1 and WP_004506889.1.
- H+ + NADPH + Oxidized thioredoxin → NADP+ + Reduced thioredoxin in the cytosol. Thioredoxin reductase (NADPH) (EC 1.8.1.9), encoded by WP_004508058.1.

Genes: WP_004507193.1, WP_004504588.1, WP_004506238.1, FHG67_RS17825, WP_004506889.1, WP_004505684.1, WP_004508286.1, WP_004508058.1

Subsystem: Oxidative Phosphorylation